# Cell cycle organisation > DNA replication > initiation > GINS DNA replication fork maintenance complex

Organism: Populus trichocarpa
Source: MapMan bin assignment (PLAZA 5.0)

Cell cycle organisation > DNA replication > initiation > GINS DNA replication fork maintenance complex > component PSF1 (1):
LOC18100342

Cell cycle organisation > DNA replication > initiation > GINS DNA replication fork maintenance complex > component PSF2 (2):
- LOC7458146 (DNA replication complex GINS protein PSF2)
- Potri.008G056200

Cell cycle organisation > DNA replication > initiation > GINS DNA replication fork maintenance complex > component PSF3 (2):
LOC7490330, LOC7494491

Cell cycle organisation > DNA replication > initiation > GINS DNA replication fork maintenance complex > component SLD5 (2):
LOC7468117, LOC7471100

Identifier: 13.2.2.5
Parent bin: Cell cycle organisation > DNA replication > initiation
Child terms with annotated genes: Cell cycle organisation > DNA replication > initiation > GINS DNA replication fork maintenance complex > component PSF1 (1); Cell cycle organisation > DNA replication > initiation > GINS DNA replication fork maintenance complex > component PSF2 (2); Cell cycle organisation > DNA replication > initiation > GINS DNA replication fork maintenance complex > component PSF3 (2); Cell cycle organisation > DNA replication > initiation > GINS DNA replication fork maintenance complex > component SLD5 (2)
